Glycolysis in Candidatus Nitrosotenuis cloacae SAT1

Genome GCF_000955905.1 (Nitrososphaerota); 8 of 18 orthologous groups present.

- Pgi, Glucose-6-phosphate isomerase (COG0166; EC 5.3.1.9): SU86_RS00905 (WP_320408990.1, 331 aa)
  alpha-D-glucose 6-phosphate = beta-D-fructose 6-phosphate
- RbsK, 6-phosphofructokinase, ribokinase family (COG0524; EC 2.7.1.11): SU86_RS04580 (WP_048187762.1, 289 aa), SU86_RS09035 (WP_048188886.1, 297 aa)
  beta-D-fructose 6-phosphate + ATP = beta-D-fructose 1,6-bisphosphate + ADP + H(+)
- FbaB, Fructose bisphosphate aldolase, class IA (COG1830; EC 4.1.2.13): SU86_RS03855 (WP_256363756.1, 442 aa), SU86_RS06365 (WP_048188321.1, 262 aa)
  beta-D-fructose 1,6-bisphosphate = D-glyceraldehyde 3-phosphate + dihydroxyacetone phosphate
- TpiA, Triosephosphate isomerase (COG0149; EC 5.3.1.1): SU86_RS04360 (WP_048187727.1, 222 aa)
  D-glyceraldehyde 3-phosphate = dihydroxyacetone phosphate
- GapA, Glyceraldehyde-3-phosphate dehydrogenase (COG0057; EC 1.2.1.12): SU86_RS05030 (WP_048187893.1, 349 aa)
  D-glyceraldehyde 3-phosphate + phosphate + NAD(+) = (2R)-3-phospho-glyceroyl phosphate + NADH + H(+)
- Pgk, 3-phosphoglycerate kinase (COG0126; EC 2.7.2.3): SU86_RS06675 (WP_048189328.1, 402 aa)
  (2R)-3-phosphoglycerate + ATP = (2R)-3-phospho-glyceroyl phosphate + ADP
- ApgM, Phosphoglycerate mutase, BPG-independent, archaeal type (COG3635; EC 5.4.2.12): SU86_RS06445 (WP_236687675.1, 426 aa)
  (2R)-2-phosphoglycerate = (2R)-3-phosphoglycerate
- Eno, Enolase (COG0148; EC 4.2.1.11): SU86_RS07420 (WP_048188580.1, 412 aa)
  (2R)-2-phosphoglycerate = phosphoenolpyruvate + H2O
Not found in this genome: Glk (COG0837), Hxk (COG5026), OxdD (COG2140), PfkA (COG0205), Pfk2 (COG4809), Fba (COG0191), Fba1 (COG3588), GpmA (COG0588), GpmI (COG0696), PykF (COG0469)
